# Biosynthesis of siderophore group nonribosomal peptides - Archangium gephyra
KEGG pathway age01053
Organism: Archangium gephyra (Prokaryotes > Bacteria > Myxococcota > Archangium)
The steps and any description are KEGG's general ones. This genome's genes are matched to them by orthology.
Class: Metabolism > Metabolism of terpenoids and polyketides

[Reactions]
Chorismate <=> Isochorismate (R01717, EC 5.4.4.2). Catalysed by isochorismate synthase: AA314_04410; menaquinone-specific isochorismate synthase: AA314_05024.
Isochorismate => (2S,3S)-2,3-Dihydro-2,3-dihydroxybenzoate. Isochorismate + H2O <=> (2S,3S)-2,3-Dihydro-2,3-dihydroxybenzoate + Pyruvate (R03037, EC 3.3.2.1). Catalysed by bifunctional isochorismate lyase / aryl carrier protein: AA314_04412.
(2S,3S)-2,3-Dihydro-2,3-dihydroxybenzoate => 2,3-Dihydroxybenzoate. (2S,3S)-2,3-Dihydro-2,3-dihydroxybenzoate + NAD+ <=> 2,3-Dihydroxybenzoate + NADH + H+ (R01505, EC 1.3.1.28). Catalysed by 2,3-dihydro-2,3-dihydroxybenzoate dehydrogenase: AA314_04409.
2,3-Dihydroxybenzoate => Enterochelin. 6 ATP + 3 2,3-Dihydroxybenzoate + 3 L-Serine <=> Enterochelin + 6 AMP + 6 Diphosphate (R07644, EC 6.3.2.14). Catalysed by bifunctional isochorismate lyase / aryl carrier protein: AA314_04412; 2,3-dihydroxybenzoate---[aryl-carrier protein] ligase: AA314_04411; L-serine---[L-seryl-carrier protein] ligase: AA314_04413.
